3',5'-cyclic AMP degradation in Trichoplax adhaerens

Class: Purine metabolism. Proteins placed by automatic annotation (unreviewed entries).

Other members. Genes: TRIADDRAFT_54830 (B3RT43)
